L-valine biosynthesis in Caldicellulosiruptor kronotskyensis 2002

Class: Amino-acid biosynthesis. Proteins placed by automatic annotation (unreviewed entries).

Sub-pathway: L-valine from pyruvate
Step 1 of 4: acetolactate synthase (EC 2.2.1.6). Genes: Calkro_1960 (E4SGC9), Calkro_2144 (E4SGW0), Calkro_2145 (E4SGW1)
  2 pyruvate + H(+) = (2S)-2-acetolactate + CO2 [RHEA:25249]
Step 2 of 4: ketol-acid reductoisomerase (NADP(+)) (EC 1.1.1.86); ketol-acid reductoisomerase [NAD(P)(+)] (EC 1.1.1.383). Genes: ilvC (Calkro_2143, E4SGV9)
  (2R)-2,3-dihydroxy-3-methylbutanoate + NADP(+) = (2S)-2-acetolactate + NADPH + H(+) [RHEA:22068]
  (2R,3R)-2,3-dihydroxy-3-methylpentanoate + NADP(+) = (S)-2-ethyl-2-hydroxy-3-oxobutanoate + NADPH + H(+) [RHEA:13493]
Step 3 of 4: dihydroxy-acid dehydratase (EC 4.2.1.9). Genes: ilvD (Calkro_1961, E4SGD0)
  (2R,3R)-2,3-dihydroxy-3-methylpentanoate = (S)-3-methyl-2-oxopentanoate + H2O [RHEA:27694]
  (2R)-2,3-dihydroxy-3-methylbutanoate = 3-methyl-2-oxobutanoate + H2O [RHEA:24809]
Step 4 of 4: branched-chain-amino-acid transaminase (EC 2.6.1.42). Genes: ilvE (Calkro_1962, E4SGD1)
  L-leucine + 2-oxoglutarate = 4-methyl-2-oxopentanoate + L-glutamate [RHEA:18321]
  L-valine + 2-oxoglutarate = 3-methyl-2-oxobutanoate + L-glutamate [RHEA:24813]
  L-isoleucine + 2-oxoglutarate = (S)-3-methyl-2-oxopentanoate + L-glutamate [RHEA:24801]
